Pathway: Vitamin B6 metabolism - Variovorax xiamenensis
KEGG pathway vaw00750
Organism: Variovorax xiamenensis (Prokaryotes > Bacteria > Betaproteobacteria > Variovorax)
Genes are placed on KEGG's reference pathway by orthology. The organism may not use every step.
Only part of this genome's gene assignments is listed here.
Class: Metabolism > Metabolism of cofactors and vitamins

[Reactions]
* 2-Oxo-3-hydroxy-4-phosphobutanoate <=> O-Phospho-4-hydroxy-L-threonine. O-Phospho-4-hydroxy-L-threonine + 2-Oxoglutarate <=> 2-Oxo-3-hydroxy-4-phosphobutanoate + L-Glutamate (R05085, EC 2.6.1.52). Catalysed by phosphoserine aminotransferase: serC (SFB74_09870).
* Pyridoxine phosphate => Pyridoxal phosphate. Pyridoxine phosphate + Oxygen <=> Hydrogen peroxide + Pyridoxal phosphate (R00278, EC 1.4.3.5). Catalysed by pyridoxamine 5'-phosphate oxidase: pdxH (SFB74_10605).
* O-Phospho-4-hydroxy-L-threonine => 4-Hydroxy-L-threonine. O-Phospho-4-hydroxy-L-threonine + H2O <=> 4-Hydroxy-L-threonine + Orthophosphate (R05086, EC 4.2.3.1). Catalysed by threonine synthase: thrC (SFB74_21315).
* Pyridoxine <=> Pyridoxal. Pyridoxine + Oxygen <=> Pyridoxal + Hydrogen peroxide (R01711, EC 1.4.3.5). Catalysed by pyridoxamine 5'-phosphate oxidase: pdxH.
* Pyridoxamine phosphate => Pyridoxal phosphate. Pyridoxamine phosphate + H2O + Oxygen <=> Pyridoxal phosphate + Ammonia + Hydrogen peroxide (R00277, EC 1.4.3.5). Catalysed by pyridoxamine 5'-phosphate oxidase: pdxH.
* Pyridoxamine <=> Pyridoxal. Pyridoxamine + H2O + Oxygen <=> Pyridoxal + Ammonia + Hydrogen peroxide (R01710, EC 1.4.3.5). Catalysed by pyridoxamine 5'-phosphate oxidase: pdxH.
